XMP biosynthesis via de novo pathway in Nocardioides cavernaquae

Class: Purine metabolism. Proteins placed by automatic annotation (unreviewed entries).

Sub-pathway: XMP from IMP
Step 1 of 1: IMP dehydrogenase (EC 1.1.1.205). Genes: guaB (D4739_09895, A0A3A5H7S1)
  IMP + NAD(+) + H2O = XMP + NADH + H(+) [RHEA:11708]
